Organism: Solanum lycopersicum
Source: MapMan bin assignment (PLAZA 5.0)

Genes assigned to this bin (1):
- Solyc02g092790.3

MapMan bin: Cell wall organisation > cell wall proteins > hydroxyproline-rich glycoprotein activities > arabinogalactan-protein activities > lysine-rich arabinogalactan protein
Identifier: 21.4.1.1.2
Parent bin: Cell wall organisation > cell wall proteins > hydroxyproline-rich glycoprotein activities > arabinogalactan-protein activities
